# Plant hormone signal transduction - Phalaenopsis equestris
KEGG pathway peq04075
Organism: Phalaenopsis equestris (Eukaryotes > Plants > Monocots > Orchid family)
The steps and any description are KEGG's general ones. This genome's genes are matched to them by orthology.
Class: Environmental Information Processing > Signal transduction

Interactions and regulation (reference wiring, genes placed by orthology)
Indole-3-acetate is linked to 110027662 [TIR1]/110029067 [TIR1] and the complex of 110018497 [TMK] group (110018497 [TMK], 110019074 [TMK], 110021657 [TMK], 110026306 [TMK]) + 110038425 [ABP] (relation type not given).
110027662 [TIR1]/110029067 [TIR1] inhibits 110021000 [IAA] group (110021000 [IAA], 110021205 [IAA], 110021236 [IAA], 110023809 [IAA], 110027477 [IAA], 110029148 [IAA], 110030601 [IAA], 110031204 [IAA], 110031871 [IAA], 110032420 [IAA], 110032790 [IAA], 110032935 [IAA], 110034030 [IAA], 110035318 [IAA], 110039505 [IAA]) by ubiquitination.
110021000 [IAA] group dissociates from 110019905 [ARF] group (110019905 [ARF], 110021167 [ARF], 110022944 [ARF], 110023973 [ARF], 110025536 [ARF], 110025666 [ARF], 110028248 [ARF], 110030209 [ARF], 110032916 [ARF], 110035781 [ARF], 110035841 [ARF], 110036751 [ARF]).
110019905 [ARF] group induces expression of 110021000 [IAA] group, 110022711 [GH3] group (110022711 [GH3], 110023297 [GH3], 110030827 [GH3], 110033820 [GH3]) and 110018772 [SAUR] group (110018772 [SAUR], 110019015 [SAUR], 110020441 [SAUR], 110021149 [SAUR], 110021930 [SAUR], 110021938 [SAUR], 110022586 [SAUR], 110022587 [SAUR], 110025304 [SAUR], 110025917 [SAUR], 110025918 [SAUR], 110027052 [SAUR], 110028722 [SAUR], 110032779 [SAUR], 110033043 [SAUR], 110034972 [SAUR], 110037002 [SAUR], 110037437 [SAUR], 110037765 [SAUR], 110038559 [SAUR], 110038977 [SAUR]).
110018497 [TMK] group activates 110019612 [PMA1] group (110019612 [PMA1], 110023065 [PMA1], 110023320 [PMA1], 110023396 [PMA1], 110024632 [PMA1]), 110021000 [IAA] group and 110023547 [MKK4_5]/110029824 [MKK4_5] by phosphorylation.
110018497 [TMK] group inhibits 110019338 [TAA1]/110031026 [TAA1] and 110022566 [PP2C] group (110022566 [PP2C], 110022579 [PP2C], 110031377 [PP2C], 110033438 [PP2C], 110035322 [PP2C], 110035791 [PP2C], 110037226 [PP2C]) by phosphorylation.
110023547 [MKK4_5]/110029824 [MKK4_5] activates 110032042 [MPK3]/110022595 [MPK6]/110033728 [MPK6] by phosphorylation.
Zeatin/N6-(Delta2-Isopentenyl)-adenine/Dihydrozeatin is linked to 110021897 [AHK2_3_4] group (110021897 [AHK2_3_4], 110028589 [AHK2_3_4], 110030657 [AHK2_3_4], 110038857 [AHK2_3_4]) (relation type not given).
110021897 [AHK2_3_4] group activates 110019095 [AHP] group (110019095 [AHP], 110022048 [AHP], 110034110 [AHP], 110035016 [AHP]) by phosphorylation.
110019095 [AHP] group activates 110021721 [ARR-B] group (110021721 [ARR-B], 110021876 [ARR-B], 110023566 [ARR-B], 110023572 [ARR-B], 110036004 [ARR-B]) by phosphorylation.
110021721 [ARR-B] group induces expression of 110022370 [ARR-A] group (110022370 [ARR-A], 110025617 [ARR-A], 110027351 [ARR-A], 110027494 [ARR-A], 110028176 [ARR-A], 110033906 [ARR-A], 110034179 [ARR-A], 110035490 [ARR-A], 110036611 [ARR-A], 110037510 [ARR-A], 110039541 [ARR-A]).
Gibberellin A1/Gibberellin A4 is linked to 110030604 [GID1] (relation type not given).
110030604 [GID1] activates 110023108 [DELLA] group (110023108 [DELLA], 110027425 [DELLA], 110032118 [DELLA], 110034092 [DELLA]).
110023108 [DELLA] group dissociates from 110018384 [PIF] group (110018384 [PIF], 110019326 [PIF], 110028745 [PIF], 110029952 [PIF], 110022360 [PIF3]) and 110023577 [SPT].
110018384 [PIF] group represses expression of 110020273 [GATA21_22]/110027829 [GATA21_22].
110026193 [GID2] inhibits 110023108 [DELLA] group by ubiquitination.
Abscisate is linked to 110019816 [PYL] group (110019816 [PYL], 110022323 [PYL], 110022617 [PYL], 110023276 [PYL], 110026566 [PYL], 110027808 [PYL], 110029766 [PYL], 110030781 [PYL], 110035200 [PYL], 110036808 [PYL]) (relation type not given).
110019816 [PYL] group inhibits 110022566 [PP2C] group.
110022566 [PP2C] group inhibits 110018107 [SNRK2] group (110018107 [SNRK2], 110019988 [SNRK2], 110020157 [SNRK2], 110023204 [SNRK2], 110025991 [SNRK2], 110026886 [SNRK2], 110027177 [SNRK2], 110033146 [SNRK2]) by dephosphorylation.
110018107 [SNRK2] group activates 110021356 [ABF] group (110021356 [ABF], 110023802 [ABF], 110025685 [ABF], 110025743 [ABF], 110026323 [ABF], 110026993 [ABF], 110029786 [ABF], 110039291 [ABF]).
Ethylene is linked to 110021328 [ETR]/110024670 [ETR]/110024932 [ETR] (relation type not given).
110019262 [EBF1_2]/110033110 [EBF1_2] inhibits 110020815 [EIN3] group (110020815 [EIN3], 110025957 [EIN3], 110026419 [EIN3], 110028069 [EIN3]) by ubiquitination.
110020815 [EIN3] group activates 110019641 [ERF1]/110035611 [ERF1].
Brassinolide is linked to 110019257 [BRI1] (relation type not given).
110019257 [BRI1] activates 110020401 [BSK] group (110020401 [BSK], 110020753 [BSK], 110027774 [BSK], 110035383 [BSK], 110038002 [BSK]) by phosphorylation.
110019257 [BRI1] dissociates from 110021476 [BKI1]/110026348 [BKI1].
110023547 [MKK4_5]/110029824 [MKK4_5] activates 110022595 [MPK6]/110033728 [MPK6] by phosphorylation.
(-)-Jasmonoyl-L-isoleucine is linked to 110018270 [COI-1] (relation type not given).
110018270 [COI-1] inhibits 110020495 [JAZ] group (110020495 [JAZ], 110021675 [JAZ], 110021859 [JAZ], 110027113 [JAZ], 110027604 [JAZ], 110028531 [JAZ], 110029439 [JAZ], 110030224 [JAZ], 110030246 [JAZ], 110031813 [JAZ]) by ubiquitination.
110020495 [JAZ] group dissociates from 110019012 [MYC2] group (110019012 [MYC2], 110020026 [MYC2], 110020781 [MYC2], 110029484 [MYC2]).
110018201 [ASK6_7_9]/110032842 [ASK6_7_9] inhibits 110024552 [BZR1_2]/110027227 [BZR1_2] by phosphorylation.
110024552 [BZR1_2]/110027227 [BZR1_2] induces expression of 110023522 [TCH4] group (110023522 [TCH4], 110023537 [TCH4], 110024606 [TCH4], 110024607 [TCH4], 110024608 [TCH4], 110024609 [TCH4], 110027020 [TCH4]) and 110037663 [CYCD3].
Salicylate is linked to 110018255 [NPR1] group (110018255 [NPR1], 110021687 [NPR1], 110026801 [NPR1], 110029720 [NPR1], 110030046 [NPR1], 110038612 [NPR1]) (relation type not given).
110018255 [NPR1] group activates 110022479 [TGA] group (110022479 [TGA], 110024044 [TGA], 110025323 [TGA], 110025955 [TGA], 110026421 [TGA], 110026665 [TGA], 110027606 [TGA], 110030163 [TGA]).
110023885 [PSK]/110024864 [PSK] activates the complex of 110025278 [PSKR1]/110029299 [PSKR1]/110023377 [PSKR2] + 110018617 [CALM] group (110018617 [CALM], 110022082 [CALM], 110023358 [CALM], 110025060 [CALM], 110026418 [CALM], 110026663 [CALM], 110026785 [CALM], 110028066 [CALM], 110029497 [CALM], 110039396 [CALM]).
110025278 [PSKR1]/110029299 [PSKR1]/110023377 [PSKR2] activates 110020199 [CPK] group (110020199 [CPK], 110020420 [CPK], 110020855 [CPK], 110020936 [CPK], 110020953 [CPK], 110021086 [CPK], 110022660 [CPK], 110023698 [CPK], 110023843 [CPK], 110023939 [CPK], 110024196 [CPK], 110024201 [CPK], 110024494 [CPK], 110025376 [CPK], 110026426 [CPK], 110026504 [CPK], 110027629 [CPK], 110028695 [CPK], 110029297 [CPK], 110029545 [CPK], 110030534 [CPK], 110030963 [CPK], 110031590 [CPK], 110032447 [CPK], 110032768 [CPK], 110034010 [CPK], 110034641 [CPK]).
110025278 [PSKR1]/110029299 [PSKR1]/110023377 [PSKR2] activates 110021734 [CNGC17]/110029808 [CNGC17] via 3',5'-Cyclic GMP.
110020199 [CPK] group activates 110021868 [glnA] group (110021868 [glnA], 110021870 [glnA], 110027426 [glnA], 110029953 [glnA]) by phosphorylation.
110021734 [CNGC17]/110029808 [CNGC17] is linked to Potassium cation (relation type not given).
110021734 [CNGC17]/110029808 [CNGC17] activates 110018617 [CALM] group via Calcium cation.
110018617 [CALM] group activates 110020997 [YUCCA] group (110020997 [YUCCA], 110022037 [YUCCA], 110024492 [YUCCA], 110024792 [YUCCA], 110028281 [YUCCA], 110028549 [YUCCA], 110031732 [YUCCA], 110032528 [YUCCA], 110036214 [YUCCA]).
110025278 [PSKR1]/110029299 [PSKR1]/110023377 [PSKR2] binds 110019612 [PMA1] group.
110019612 [PMA1] group is linked to H+ (relation type not given).

Genes
110022504: auxin transporter-like protein 2 [K13946]
110033312: auxin transporter-like protein 2 [K13946]
110035663: auxin transporter-like protein 2 [K13946]
110021000: auxin-responsive protein IAA17-like isoform X1 [K14484]
110021205: auxin-responsive protein IAA7-like isoform X1 [K14484]
110021236: auxin-responsive protein IAA3-like [K14484]
110023809: auxin-responsive protein IAA30-like [K14484]
110027477: auxin-responsive protein IAA4-like [K14484]
110029148: auxin-induced protein 22D [K14484]
110030601: auxin-responsive protein IAA31-like isoform X1 [K14484]
110031204: auxin-responsive protein IAA17-like [K14484]
110031871: auxin-responsive protein IAA11-like [K14484]
110032420: auxin-responsive protein IAA4-like [K14484]
110032790: auxin-responsive protein IAA3-like [K14484]
110032935: auxin-responsive protein IAA1-like [K14484]
110034030: auxin-responsive protein IAA2-like [K14484]
110035318: auxin-responsive protein IAA3-like [K14484]
110039505: auxin-responsive protein IAA25-like [K14484]
110027662: transport inhibitor response 1-like protein Os05g0150500 [K14485]
110029067: LOW QUALITY PROTEIN: transport inhibitor response 1-like protein Os05g0150500 [K14485]
110019905: auxin response factor 11-like [K14486]
110021167: auxin response factor 3-like isoform X1 [K14486]
110022944: auxin response factor 2-like [K14486]
110023973: auxin response factor 5-like [K14486]
110025536: LOW QUALITY PROTEIN: auxin response factor 11-like [K14486]
110025666: auxin response factor 18-like isoform X1 [K14486]
110028248: auxin response factor 7-like isoform X1 [K14486]
110030209: auxin response factor 17-like [K14486]
110032916: auxin response factor 18-like [K14486]
110035781: auxin response factor 9-like [K14486]
110035841: auxin response factor 3-like isoform X1 [K14486]
110036751: LOW QUALITY PROTEIN: auxin response factor 12-like [K14486]
110022711: probable indole-3-acetic acid-amido synthetase GH3.1 [K14487]
110023297: LOW QUALITY PROTEIN: probable indole-3-acetic acid-amido synthetase GH3.8 [K14487]
110030827: jasmonic acid-amido synthetase JAR1 [K14487]
110033820: probable indole-3-acetic acid-amido synthetase GH3.8 [K14487]
110018772: auxin-responsive protein SAUR71-like [K14488]
110019015: auxin-responsive protein SAUR50-like [K14488]
110020441: auxin-responsive protein SAUR64-like [K14488]
110021149: auxin-responsive protein SAUR50-like [K14488]
110021930: auxin-induced protein X10A-like [K14488]
110021938: auxin-responsive protein SAUR50-like [K14488]
110022586: auxin-responsive protein SAUR71-like [K14488]
110022587: auxin-responsive protein SAUR40-like [K14488]
110025304: auxin-induced protein 6B-like [K14488]
110025917: auxin-induced protein 6B-like [K14488]
110025918: auxin-induced protein 6B-like [K14488]
110027052: auxin-responsive protein SAUR40-like [K14488]
110028722: auxin-responsive protein SAUR71-like [K14488]
110032779: auxin-responsive protein SAUR50-like [K14488]
110033043: auxin-responsive protein SAUR36 [K14488]
110034972: auxin-induced protein 6B-like [K14488]
110037002: indole-3-acetic acid-induced protein ARG7-like [K14488]
110037437: auxin-induced protein 15A-like [K14488]
110037765: auxin-responsive protein SAUR32-like [K14488]
110038559: auxin-responsive protein SAUR50-like [K14488]
110038977: indole-3-acetic acid-induced protein ARG7-like [K14488]
110038425: auxin-binding protein T85-like [K27415]
110018497: receptor-like kinase TMK4 [K00924; EC 2.7.11.1]
110019074: LOW QUALITY PROTEIN: receptor protein kinase TMK1-like [K00924; EC 2.7.11.1]
110021657: receptor protein kinase TMK1-like [K00924; EC 2.7.11.1]
110026306: receptor protein kinase TMK1 [K00924; EC 2.7.11.1]
110023547: mitogen-activated protein kinase kinase 5-like [K13413; EC 2.7.12.2]
110029824: mitogen-activated protein kinase kinase 4-like [K13413; EC 2.7.12.2]
110032042: LOW QUALITY PROTEIN: mitogen-activated protein kinase 5-like [K20536; EC 2.7.11.24]
110022595: LOW QUALITY PROTEIN: mitogen-activated protein kinase 1-like [K14512; EC 2.7.11.24]
110033728: mitogen-activated protein kinase 1-like [K14512; EC 2.7.11.24]
110019338: tryptophan aminotransferase-related protein 2-like [K16903; EC 2.6.1.99]
110031026: tryptophan aminotransferase-related protein 2-like [K16903; EC 2.6.1.99]
110022566: probable protein phosphatase 2C 6 [K14497; EC 3.1.3.16]
110022579: probable protein phosphatase 2C 50 [K14497; EC 3.1.3.16]
110031377: probable protein phosphatase 2C 24 [K14497; EC 3.1.3.16]
110033438: probable protein phosphatase 2C 75 [K14497; EC 3.1.3.16]
110035322: probable protein phosphatase 2C 75 [K14497; EC 3.1.3.16]
110035791: probable protein phosphatase 2C 51 [K14497; EC 3.1.3.16]
110037226: protein phosphatase 2C 37-like [K14497; EC 3.1.3.16]
110019612: plasma membrane ATPase 1 [K01535; EC 7.1.2.1]
110023065: LOW QUALITY PROTEIN: plasma membrane ATPase 1-like [K01535; EC 7.1.2.1]
110023320: ATPase 9, plasma membrane-type-like [K01535; EC 7.1.2.1]
110023396: plasma membrane ATPase-like [K01535; EC 7.1.2.1]
110024632: plasma membrane ATPase [K01535; EC 7.1.2.1]
110021897: probable histidine kinase 6 [K14489; EC 2.7.13.3]
110028589: probable histidine kinase 3 [K14489; EC 2.7.13.3]
110030657: probable histidine kinase 5 [K14489; EC 2.7.13.3]
110038857: probable histidine kinase 6 [K14489; EC 2.7.13.3]
110019095: pseudo histidine-containing phosphotransfer protein 6 isoform X1 [K14490]
110022048: histidine-containing phosphotransfer protein 1 [K14490]
110034110: pseudo histidine-containing phosphotransfer protein 5 isoform X1 [K14490]
110035016: histidine-containing phosphotransfer protein 2-like [K14490]
110021721: two-component response regulator ORR23 [K14491]
110021876: two-component response regulator ORR21-like isoform X1 [K14491]
110023566: two-component response regulator ORR22-like [K14491]
110023572: two-component response regulator ORR23-like isoform X1 [K14491]
110036004: two-component response regulator ORR26-like isoform X1 [K14491]
110022370: two-component response regulator ORR10-like isoform X1 [K14492]
110025617: two-component response regulator ORR5-like [K14492]
110027351: two-component response regulator ARR17-like [K14492]
110027494: two-component response regulator ORR1-like isoform X1 [K14492]
110028176: two-component response regulator ORR9-like isoform X1 [K14492]
110033906: two-component response regulator ORR6-like [K14492]
110034179: two-component response regulator ORR10-like [K14492]
110035490: two-component response regulator ORR9-like [K14492]
110036611: two-component response regulator ORR10-like [K14492]
110037510: two-component response regulator ORR9-like [K14492]
110039541: two-component response regulator ORR5-like [K14492]
110030604: gibberellin receptor GID1C-like isoform X1 [K14493; EC 3.-.-.-]
110026193: F-box protein GID2 [K14495]
110023108: DELLA protein RHT-1-like [K14494]
110027425: DELLA protein SLR1-like [K14494]
110032118: LOW QUALITY PROTEIN: DELLA protein DWARF8-like [K14494]
110034092: LOW QUALITY PROTEIN: DELLA protein SLR1-like [K14494]
110023577: transcription factor SPATULA-like [K28361]
110018384: transcription factor PIF4-like [K16189]
110019326: transcription factor UNE10 isoform X1 [K16189]
110028745: transcription factor PIF4-like isoform X1 [K16189]
110029952: transcription factor PIF4-like isoform X1 [K16189]
110022360: transcription factor PIF3-like isoform X1 [K12126]
110020273: putative GATA transcription factor 22 [K28360]
110027829: putative GATA transcription factor 22 [K28360]
110019816: abscisic acid receptor PYL8-like [K14496]
110022323: abscisic acid receptor PYL8-like [K14496]
110022617: abscisic acid receptor PYL8-like [K14496]
110023276: abscisic acid receptor PYL4-like [K14496]
110026566: abscisic acid receptor PYL11-like [K14496]
110027808: abscisic acid receptor PYL2 [K14496]
110029766: abscisic acid receptor PYL8-like [K14496]
110030781: abscisic acid receptor PYL4-like [K14496]
110035200: abscisic acid receptor PYR1-like [K14496]
110036808: abscisic acid receptor PYR1-like [K14496]
110018107: serine/threonine-protein kinase SAPK7-like [K14498; EC 2.7.11.1]
110019988: serine/threonine-protein kinase SAPK7-like [K14498; EC 2.7.11.1]
110020157: serine/threonine-protein kinase SAPK3-like isoform X1 [K14498; EC 2.7.11.1]
110023204: serine/threonine-protein kinase SAPK7-like [K14498; EC 2.7.11.1]
110025991: serine/threonine-protein kinase SAPK2-like [K14498; EC 2.7.11.1]
110026886: serine/threonine-protein kinase SAPK7-like [K14498; EC 2.7.11.1]
110027177: serine/threonine-protein kinase SAPK10 [K14498; EC 2.7.11.1]
110033146: serine/threonine-protein kinase SAPK10-like [K14498; EC 2.7.11.1]
110021356: ABSCISIC ACID-INSENSITIVE 5-like protein 5 [K14432]
110023802: ABSCISIC ACID-INSENSITIVE 5-like protein 5 [K14432]
110025685: LOW QUALITY PROTEIN: protein FD-like [K14432]
110025743: bZIP transcription factor 27-like [K14432]
110026323: bZIP transcription factor TRAB1-like [K14432]
110026993: ABSCISIC ACID-INSENSITIVE 5-like protein 2 [K14432]
110029786: G-box-binding factor 4-like isoform X1 [K14432]
110039291: protein FD-like [K14432]
110021328: probable ethylene response sensor 1 [K14509; EC 2.7.13.-]
110024670: ethylene receptor 2-like [K14509; EC 2.7.13.-]
110024932: ethylene receptor 2-like [K14509; EC 2.7.13.-]
110020815: ETHYLENE INSENSITIVE 3-like 1 protein [K14514]
110025957: LOW QUALITY PROTEIN: ETHYLENE INSENSITIVE 3-like 3 protein [K14514]
110026419: ETHYLENE INSENSITIVE 3-like 1 protein isoform X1 [K14514]
110028069: ETHYLENE INSENSITIVE 3-like 1 protein [K14514]
110019262: EIN3-binding F-box protein 1-like isoform X1 [K14515]
110033110: EIN3-binding F-box protein 1-like [K14515]
110019641: ethylene-responsive transcription factor 1B-like [K14516]
110035611: ethylene-responsive transcription factor 1B-like [K14516]
110019257: brassinosteroid LRR receptor kinase BRI1 [K13415; EC 2.7.10.1, 2.7.11.1]
110021476: BRI1 kinase inhibitor 1 [K14499]
110026348: BRI1 kinase inhibitor 1-like [K14499]
110020401: probable serine/threonine-protein kinase At4g35230 [K14500; EC 2.7.11.1]
110020753: probable serine/threonine-protein kinase BSK3 [K14500; EC 2.7.11.1]
110027774: probable serine/threonine-protein kinase BSK3 [K14500; EC 2.7.11.1]
110035383: probable serine/threonine-protein kinase At4g35230 [K14500; EC 2.7.11.1]
110038002: probable serine/threonine-protein kinase At4g35230 [K14500; EC 2.7.11.1]
110018201: shaggy-related protein kinase eta [K14502; EC 2.7.11.1]
110032842: shaggy-related protein kinase eta-like [K14502; EC 2.7.11.1]
110024552: protein BZR1 homolog 1-like [K14503]
110027227: protein BZR1 homolog 1-like [K14503]
110023522: probable xyloglucan endotransglucosylase/hydrolase protein 23 [K14504; EC 2.4.1.207]
110023537: xyloglucan endotransglucosylase/hydrolase 2-like [K14504; EC 2.4.1.207]
110024606: xyloglucan endotransglucosylase/hydrolase protein 24-like [K14504; EC 2.4.1.207]
110024607: probable xyloglucan endotransglucosylase/hydrolase protein 23 [K14504; EC 2.4.1.207]
110024608: probable xyloglucan endotransglucosylase/hydrolase protein 23 [K14504; EC 2.4.1.207]
110024609: probable xyloglucan endotransglucosylase/hydrolase protein 23 [K14504; EC 2.4.1.207]
110027020: xyloglucan endotransglucosylase/hydrolase protein 22-like [K14504; EC 2.4.1.207]
110037663: cyclin-D3-2-like [K14505]
110019693: jasmonic acid-amido synthetase JAR1-like isoform X1 [K14506; EC 6.3.2.52]
110038389: jasmonic acid-amido synthetase JAR1-like [K14506; EC 6.3.2.52]
110018270: coronatine-insensitive protein homolog 1b [K13463]
110020495: protein TIFY 10b-like [K13464]
110021675: protein TIFY 10a-like [K13464]
110021859: LOW QUALITY PROTEIN: protein TIFY 3-like [K13464]
110027113: protein TIFY 10a-like isoform X1 [K13464]
110027604: protein TIFY 6a-like isoform X1 [K13464]
110028531: protein TIFY 6b-like [K13464]
110029439: protein TIFY 10a-like isoform X1 [K13464]
110030224: protein TIFY 10a-like isoform X1 [K13464]
110030246: protein TIFY 10c-like isoform X1 [K13464]
110031813: protein TIFY 3-like isoform X1 [K13464]
110019012: transcription factor MYC2-like [K13422]
110020026: transcription factor MYC2-like [K13422]
110020781: transcription factor MYC2-like [K13422]
110029484: transcription factor MYC2-like [K13422]
110018255: BTB/POZ domain and ankyrin repeat-containing protein NPR5-like [K14508]
110021687: LOW QUALITY PROTEIN: BTB/POZ domain and ankyrin repeat-containing protein NPR5-like [K14508]
110026801: BTB/POZ domain and ankyrin repeat-containing protein NPR1-like isoform X1 [K14508]
110029720: BTB/POZ domain and ankyrin repeat-containing protein NPR1-like [K14508]
110030046: BTB/POZ domain and ankyrin repeat-containing protein NPR5-like [K14508]
110038612: BTB/POZ domain and ankyrin repeat-containing protein NPR2 isoform X1 [K14508]
110022479: transcription factor TGA1-like [K14431]
110024044: bZIP transcription factor TGA10-like isoform X1 [K14431]
110025323: transcription factor TGAL5-like [K14431]
110025955: bZIP transcription factor TGA10-like isoform X1 [K14431]
110026421: transcription factor TGA2.2-like isoform X1 [K14431]
110026665: transcription factor TGA2.3-like [K14431]
110027606: transcription factor TGA2.2-like [K14431]
110030163: transcription factor TGA4-like isoform X1 [K14431]
110023885: phytosulfokines-like [K27627]
110024864: phytosulfokines-like [K27627]
110025278: phytosulfokine receptor 1 [K27625; EC 2.7.11.1, 4.6.1.2]
110029299: phytosulfokine receptor 1-like [K27625; EC 2.7.11.1, 4.6.1.2]
110023377: phytosulfokine receptor 2 [K27626; EC 2.7.11.1]
110018617: probable calcium-binding protein CML30 [K02183]
110022082: calmodulin-2/4-like [K02183]
110023358: calmodulin-2/4-like [K02183]
110025060: probable calcium-binding protein CML30 [K02183]
110026418: calmodulin-like isoform X1 [K02183]
110026663: calmodulin-2/4-like isoform X1 [K02183]
110026785: calmodulin-2/4 [K02183]
110028066: calmodulin-like [K02183]
110029497: calmodulin-2/4-like [K02183]
110039396: LOW QUALITY PROTEIN: probable calcium-binding protein CML10 [K02183]
110020199: calcium-dependent protein kinase 1-like [K13412; EC 2.7.11.1]
110020420: calcium-dependent protein kinase 29 [K13412; EC 2.7.11.1]
110020855: calcium-dependent protein kinase 20-like [K13412; EC 2.7.11.1]
110020936: calcium-dependent protein kinase 26-like [K13412; EC 2.7.11.1]
110020953: LOW QUALITY PROTEIN: calcium-dependent protein kinase 1-like [K13412; EC 2.7.11.1]
110021086: calcium-dependent protein kinase 26 [K13412; EC 2.7.11.1]
110022660: calcium-dependent protein kinase 2-like [K13412; EC 2.7.11.1]
110023698: CDPK-related kinase 5-like [K13412; EC 2.7.11.1]
110023843: CDPK-related kinase 7-like [K13412; EC 2.7.11.1]
110023939: calcium-dependent protein kinase 18-like [K13412; EC 2.7.11.1]
110024196: calcium-dependent protein kinase 17-like [K13412; EC 2.7.11.1]
110024201: LOW QUALITY PROTEIN: calcium-dependent protein kinase 10-like [K13412; EC 2.7.11.1]
110024494: calcium-dependent protein kinase 20-like [K13412; EC 2.7.11.1]
110025376: calcium-dependent protein kinase 1-like [K13412; EC 2.7.11.1]
110026426: calcium-dependent protein kinase 2-like [K13412; EC 2.7.11.1]
110026504: CDPK-related kinase 3-like isoform X1 [K13412; EC 2.7.11.1]
110027629: calcium and calcium/calmodulin-dependent serine/threonine-protein kinase-like [K13412; EC 2.7.11.1]
110028695: calcium-dependent protein kinase 11-like isoform X1 [K13412; EC 2.7.11.1]
110029297: LOW QUALITY PROTEIN: calcium-dependent protein kinase 3-like [K13412; EC 2.7.11.1]
110029545: CDPK-related kinase 7-like [K13412; EC 2.7.11.1]
110030534: calcium-dependent protein kinase 24-like [K13412; EC 2.7.11.1]
110030963: calcium-dependent protein kinase 29-like isoform X1 [K13412; EC 2.7.11.1]
110031590: calcium-dependent protein kinase 20-like [K13412; EC 2.7.11.1]
110032447: calcium-dependent protein kinase 10-like [K13412; EC 2.7.11.1]
110032768: CDPK-related kinase 3-like [K13412; EC 2.7.11.1]
110034010: calcium-dependent protein kinase 18-like [K13412; EC 2.7.11.1]
110034641: LOW QUALITY PROTEIN: calcium-dependent protein kinase 3-like [K13412; EC 2.7.11.1]
110021868: glutamine synthetase cytosolic isozyme 1-1-like [K01915; EC 6.3.1.2]
110021870: glutamine synthetase nodule isozyme-like [K01915; EC 6.3.1.2]
110027426: glutamine synthetase cytosolic isozyme 1-1 [K01915; EC 6.3.1.2]
110029953: glutamine synthetase nodule isozyme-like [K01915; EC 6.3.1.2]
110021734: cyclic nucleotide-gated ion channel 17-like [K27629]
110029808: cyclic nucleotide-gated ion channel 17-like [K27629]
110020997: indole-3-pyruvate monooxygenase YUCCA2-like [K11816; EC 1.14.13.168]
110022037: probable indole-3-pyruvate monooxygenase YUCCA9 [K11816; EC 1.14.13.168]
110024492: probable indole-3-pyruvate monooxygenase YUCCA4 isoform X1 [K11816; EC 1.14.13.168]
110024792: probable indole-3-pyruvate monooxygenase YUCCA10 [K11816; EC 1.14.13.168]
110028281: indole-3-pyruvate monooxygenase YUCCA2-like [K11816; EC 1.14.13.168]
110028549: probable indole-3-pyruvate monooxygenase YUCCA4 [K11816; EC 1.14.13.168]
110031732: probable indole-3-pyruvate monooxygenase YUCCA11 isoform X1 [K11816; EC 1.14.13.168]
110032528: LOW QUALITY PROTEIN: probable indole-3-pyruvate monooxygenase YUCCA5 [K11816; EC 1.14.13.168]
110036214: LOW QUALITY PROTEIN: probable indole-3-pyruvate monooxygenase YUCCA4 [K11816; EC 1.14.13.168]
110018646: protein spotted leaf 11-like [K27628; EC 2.3.2.27]
110033866: U-box domain-containing protein 12 [K27628; EC 2.3.2.27]
